Fatty acid biosynthesis in Actinomyces culturomici
Subsystem of 1926276.3 (emmamglass/ProbioticsAndWomensHealth), a genome-scale metabolic model of Actinomyces culturomici. It holds 33 reactions and 10 genes.
The model file names no subsystems; reactions are grouped by the subsystem or pathway that their identifiers have in BiGG, VMH, KEGG or MetaCyc, so a group may be only a fragment of its pathway.
Identifiers like cgy:CGLY_11215 are KEGG genes, often of other species, which seem to stand in for this genome's matching genes.

1. (3R)-3-Hydroxypalmitoyl-[acyl-carrier-protein]:NADP+ oxidoreductase (rxn31257_c), EC 1.1.1.100, 2.3.1.85, 2.3.1.86
   R-3-hydroxypalmitoyl-acyl-carrierprotein- + NADP + 2 H+ ⇌ 3-oxohexadecanoyl-acp + NADPH  (cytosol)
   Genes: cgy:CGLY_11215 or dwd:DSCW_59070 or cfk:CFRA_01480

2. 3-oxoacyl-[acyl-carrier-protein] synthase (rxn31276_c), EC 2.3.1.179, 2.3.1.180, 2.3.1.41
   Myristoyl-ACP + Malonyl-acyl-carrierprotein- ⇌ CO2 + 3-oxohexadecanoyl-acp + ACP  (cytosol)
   Genes: cfk:CFRA_01480

3. Acetoacetyl-[Acyl-Carrier Protein] Synthase (rxn37965_c), EC 2.3.1.179, 2.3.1.180, 2.3.1.41
   Acetyl-ACP + Malonyl-acyl-carrierprotein- ⇌ CO2 + Acetoacetyl-ACP + ACP  (cytosol)
   Genes: cfk:CFRA_01480

4. (3R)-3-Hydroxybutanoyl-[acyl-carrier protein]:NADP+ oxidoreductase (rxn31254_c), EC 1.1.1.100, 2.3.1.85, 2.3.1.86
   (R)-3-Hydroxybutanoyl-[acyl-carrier protein] + NADP ⇌ Acetoacetyl-ACP + NADPH  (cytosol)
   Genes: cgy:CGLY_11215 or dwd:DSCW_59070 or cfk:CFRA_01480

5. 3-Oxoacyl-[Acyl-Carrier-Protein] Synthase Homolog (rxn30096_c), EC 2.3.1.-, 2.3.1.179, 2.3.1.41
   hexadecanoyl-acp + H+ + Malonyl-acyl-carrierprotein- ⇌ 3-Oxostearoyl-[acp] + CO2 + ACP  (cytosol)
   Genes: cfk:CFRA_01480

6. Beta-Ketoacyl-Acp Synthetase (rxn38490_c), EC 2.3.1.179, 2.3.1.180, 2.3.1.41
   Dodecanoyl-ACP + Malonyl-acyl-carrierprotein- ⇌ CO2 + 3-oxotetradecanoyl-acp + ACP  (cytosol)
   Genes: cfk:CFRA_01480

7. 3-Oxo-Meristoyl-[Acyl-Carrier Protein] Reductase (rxn38492_c), EC 1.1.1.100, 2.3.1.85, 2.3.1.86
   HMA + NADP ⇌ 3-oxotetradecanoyl-acp + NADPH  (cytosol)
   Genes: cgy:CGLY_11215 or dwd:DSCW_59070 or cfk:CFRA_01480

8. 3-oxo-dodecanoyl-[acyl-carrier protein] synthase (rxn38487_c), EC 2.3.1.179, 2.3.1.180, 2.3.1.41
   Decanoyl-ACP + Malonyl-acyl-carrierprotein- ⇌ CO2 + 3-oxododecanoyl-acp + ACP  (cytosol)
   Genes: cfk:CFRA_01480

9. 3-Oxo-Dodecanoyl-[Acyl-Carrier Protein] Reductase (rxn38489_c), EC 1.1.1.100, 2.3.1.85, 2.3.1.86
   D-3-Hydroxydodecanoyl-[acp] + NADP ⇌ 3-oxododecanoyl-acp + NADPH  (cytosol)
   Genes: cgy:CGLY_11215 or dwd:DSCW_59070 or cfk:CFRA_01480

10. FabD (rxn30156_c), EC 2.3.1.39, 2.3.1.85, 2.3.1.86
   Malonyl-CoA + H+ + ACP ⇌ CoA + Malonyl-acyl-carrierprotein-  (cytosol)
   Genes: cfk:CFRA_01480

11. 3-oxo-decanoyl-[acyl-carrier protein] synthase (rxn38486_c), EC 2.3.1.179, 2.3.1.180, 2.3.1.41
   Octanoyl-ACP + Malonyl-acyl-carrierprotein- ⇌ CO2 + 3-oxodecanoyl-acp + ACP  (cytosol)
   Genes: cfk:CFRA_01480

12. (3R)-3-Hydroxydecanoyl-[acyl-carrier-protein]:NADP+ oxidoreductase (rxn31255_c), EC 1.1.1.100, 2.3.1.85, 2.3.1.86
   (R)-3-Hydroxydecanoyl-[acyl-carrier protein] + NADP ⇌ 3-oxodecanoyl-acp + NADPH + H+  (cytosol)
   Genes: cgy:CGLY_11215 or dwd:DSCW_59070 or cfk:CFRA_01480

13. 3-oxoacyl-[acyl-carrier-protein] synthase III, beta-ketoacyl-ACP synthase III / 3-ketoacyl-acyl carrier protein synthase III (KAS III) (rxn31225_c), EC 2.3.1.179, 2.3.1.180, 2.3.1.38
   Acetyl-CoA + ACP ⇌ CoA + Acetyl-ACP  (cytosol)
   Genes: cfk:CFRA_01480

14. 3-oxo-hexanoyl-[acyl-carrier protein] synthase (rxn38482_c), EC 2.3.1.179, 2.3.1.180, 2.3.1.41
   Butyryl-ACP + Malonyl-acyl-carrierprotein- ⇌ CO2 + 3-Oxohexanoyl-[acp] + ACP  (cytosol)
   Genes: cfk:CFRA_01480

15. 3-Hydroxyhexanoyl-[Acyl-Carrier Protein] Reductase (rxn38484_c), EC 1.1.1.100, 2.3.1.85, 2.3.1.86
   D-3-Hydroxyhexanoyl-[acp] + NADP ⇌ 3-Oxohexanoyl-[acp] + NADPH  (cytosol)
   Genes: cgy:CGLY_11215 or dwd:DSCW_59070 or cfk:CFRA_01480

16. 3-oxo-octanoyl-[acyl-carrier protein] synthase (rxn38485_c), EC 2.3.1.179, 2.3.1.180, 2.3.1.41
   H+ + Hexanoyl-ACP + Malonyl-acyl-carrierprotein- ⇌ CO2 + 3-oxooctanoyl-acp + ACP  (cytosol)
   Genes: cfk:CFRA_01480

17. (3R)-3-Hydroxyoctanoyl-[acyl-carrier-protein]:NADP+ oxidoreductase (rxn31256_c), EC 1.1.1.100, 2.3.1.85, 2.3.1.86
   (R)-3-Hydroxyoctanoyl-[acyl-carrier protein] + NADP ⇌ 3-oxooctanoyl-acp + NADPH + H+  (cytosol)
   Genes: cgy:CGLY_11215 or dwd:DSCW_59070 or cfk:CFRA_01480

18. Oleoyl-[acyl-carrier-protein] hydrolase (rxn06033_c), EC 2.3.1.85, 3.1.2.14
   H2O + hexadecanoyl-acp ⇌ Palmitate + ACP  (cytosol)

19. Acyl-Coenzyme A Ligase (rxn37337_c), EC 6.2.1.3
   Palmitate + ATP + CoA → Palmitoyl-CoA + PPi + AMP + H+  (cytosol)
   Genes: amy:ADJ76_02025 or soo:FBF35_05540 or amy:ADJ76_03440 or tbw:NCTC13354_01348 or amy:ADJ76_04425 or tcu:Tcur_2088 or soo:FBF35_05545

20. Trans Dodec-2-Enoyl-[Acp] Reductase (rxn25749_c), EC 1.3.1.9, 2.3.1.86
   Dodecanoyl-ACP + NAD ⇌ (2E)-Dodecenoyl-[acp] + NADH + 2 H+  (cytosol)
   Genes: cfk:CFRA_01480

21. Fatty-Acid Synthase (rxn31325_c), EC 2.3.1.85, 2.3.1.86, 4.2.1.58
   D-3-Hydroxydodecanoyl-[acp] ⇌ H2O + (2E)-Dodecenoyl-[acp]  (cytosol)
   Genes: cfk:CFRA_01480

22. 2enoyl-acp reductase (c10:0) (rxn31272_c), EC 1.3.1.9, 2.3.1.86
   Decanoyl-ACP + NAD ⇌ (2E)-Decenoyl-[acp] + NADH + 2 H+  (cytosol)
   Genes: cfk:CFRA_01480

23. Fatty-Acid Synthase (rxn31324_c), EC 2.3.1.85, 2.3.1.86, 4.2.1.58
   (R)-3-Hydroxydecanoyl-[acyl-carrier protein] ⇌ H2O + H+ + (2E)-Decenoyl-[acp]  (cytosol)
   Genes: cfk:CFRA_01480

24. Fatty-Acid Synthase (rxn31323_c), EC 2.3.1.85, 2.3.1.86, 4.2.1.58
   (R)-3-Hydroxyoctanoyl-[acyl-carrier protein] ⇌ (2E)-Octenoyl-[acp] + H2O  (cytosol)
   Genes: cfk:CFRA_01480

25. Trans Oct-2-Enoyl-[Acp] Reductase (rxn25746_c), EC 1.3.1.9, 2.3.1.86
   NAD + Octanoyl-ACP ⇌ NADH + H+ + (2E)-Octenoyl-[acp]  (cytosol)
   Genes: cfk:CFRA_01480

26. Fatty-Acid Synthase (rxn31326_c), EC 2.3.1.85, 2.3.1.86, 4.2.1.59
   HMA ⇌ (2E)-Tetradecenoyl-[acp] + H2O  (cytosol)
   Genes: cfk:CFRA_01480

27. C-acyltransferase(decarboxylating, oxoacyl- and enoyl-reducing) (rxn31275_c), EC 1.3.1.9, 2.3.1.86
   NAD + Myristoyl-ACP ⇌ NADH + 2 H+ + (2E)-Tetradecenoyl-[acp]  (cytosol)
   Genes: cfk:CFRA_01480

28. 2enoyl-acp reductase (c16:0) (rxn31277_c), EC 1.3.1.9, 2.3.1.86
   NAD + hexadecanoyl-acp ⇌ (2E)-Hexadecenoyl-[acp] + NADH + H+  (cytosol)
   Genes: cfk:CFRA_01480

29. Fatty-Acid Synthase (rxn31327_c), EC 2.3.1.85, 2.3.1.86, 4.2.1.61
   2 H+ + R-3-hydroxypalmitoyl-acyl-carrierprotein- ⇌ H2O + (2E)-Hexadecenoyl-[acp]  (cytosol)
   Genes: cfk:CFRA_01480

30. Trans Hex-2-Enoyl-[Acp]-Reductase (rxn25745_c), EC 1.3.1.9, 2.3.1.86
   Hexanoyl-ACP + NAD ⇌ (2E)-Hexenoyl-[acp] + NADH + H+  (cytosol)
   Genes: cfk:CFRA_01480

31. Fatty-Acid Synthase (rxn31322_c), EC 2.3.1.85, 2.3.1.86, 4.2.1.58
   D-3-Hydroxyhexanoyl-[acp] ⇌ H2O + (2E)-Hexenoyl-[acp]  (cytosol)
   Genes: cfk:CFRA_01480

32. 2enoyl-acp reductase (c4:0) (rxn31253_c), EC 1.3.1.9, 2.3.1.86
   Butyryl-ACP + NAD ⇌ But-2-enoyl-[acyl-carrier protein] + NADH + 2 H+  (cytosol)
   Genes: cfk:CFRA_01480

33. Crotonoyl-[Acyl-Carrier-Protein] Hydratase (rxn31321_c), EC 4.2.1.58
   (R)-3-Hydroxybutanoyl-[acyl-carrier protein] ⇌ H2O + But-2-enoyl-[acyl-carrier protein]  (cytosol)
   Genes: cfk:CFRA_01480

Genes: cgy:CGLY_11215, dwd:DSCW_59070, cfk:CFRA_01480, amy:ADJ76_02025, soo:FBF35_05540, amy:ADJ76_03440, tbw:NCTC13354_01348, amy:ADJ76_04425, tcu:Tcur_2088, soo:FBF35_05545